Organism: Rattus norvegicus (translated from human by orthology)
Evidence: text mining, prediction, high-throughput screens or automatic expansion of pathway diagrams; not curated as such by hand

Text-mined or predicted regulation:
Ulk1 acts on [this gene product] [REACH, Sparser; PMID 31913283]
Transcription factors without a cited paper, each regulates transcription of [this gene product]: A0A8I5ZMQ8, A6IHU9, Egr1, Ets1, Fos, Hnf4a [PAZAR, DoRothEA confidence D]; Mbd1 [ARACNe-GTEx, ReMap, DoRothEA confidence C]; Nfe2l2, Prdm14 [ReMap, DoRothEA confidence D]

Target: Exoc7
Identifier: A0A8I6ALD6